A KEGG organism pathway
Organism: Malassezia restricta (Eukaryotes > Fungi > Basidiomycetes > Malasseziomycetes)
Derived from the reference map by orthology, which does not show that the pathway is active here.

[Reactions]
* cis-4-Hydroxy-D-proline => 1-Pyrroline-4-hydroxy-2-carboxylate. cis-4-Hydroxy-D-proline + Oxygen <=> 1-Pyrroline-4-hydroxy-2-carboxylate + Hydrogen peroxide (R04221, EC 1.4.3.3). Catalysed by D-amino-acid oxidase: MRET_0856.
* D-Ornithine => 5-Amino-2-oxopentanoic acid. D-Ornithine + H2O + Oxygen <=> 5-Amino-2-oxopentanoic acid + Ammonia + Hydrogen peroxide (R02457, EC 1.4.3.3). Catalysed by D-amino-acid oxidase: MRET_0856.
* D-Arginine => 5-Guanidino-2-oxopentanoate. D-Arginine + H2O + Oxygen <=> 5-Guanidino-2-oxopentanoate + Ammonia + Hydrogen peroxide (R02923, EC 1.4.3.3). Catalysed by D-amino-acid oxidase: MRET_0856.
* D-Proline => 1-Pyrroline-2-carboxylate. D-Proline + Oxygen <=> 1-Pyrroline-2-carboxylate + Hydrogen peroxide (R02894, EC 1.4.3.3). Catalysed by D-amino-acid oxidase: MRET_0856.

The pathway described above: D-Amino acid metabolism - Malassezia restricta
KEGG pathway mrt00470
Class: Metabolism > Metabolism of other amino acids
